Organism: Oryza brachyantha
Source: MapMan bin assignment (PLAZA 5.0)

Type-II (6):
OB06G16730, LOC102712838, LOC102703595, OB01G44720, LOC102711886, LOC102715592

Oxidase (4):
- LOC102704952 (ubiquinol oxidase 2, mitochondrial-like)
- LOC102708236 (ubiquinol oxidase 1a, mitochondrial)
- LOC102708516 (ubiquinol oxidase 1b, mitochondrial)
- OB02G36280

Mitochondrial uncoupling protein (1):
LOC102704463

MapMan bin: Cellular respiration > oxidative phosphorylation > alternative NAD(P)H dehydrogenase activities
Identifier: 2.4.2
Parent bin: Cellular respiration > oxidative phosphorylation
Child terms with annotated genes: Cellular respiration > oxidative phosphorylation > alternative NAD(P)H dehydrogenase activities > type-II NAD(P)H dehydrogenase activities (6); Cellular respiration > oxidative phosphorylation > alternative NAD(P)H dehydrogenase activities > alternative oxidase (AOx) (4); Cellular respiration > oxidative phosphorylation > alternative NAD(P)H dehydrogenase activities > mitochondrial uncoupling protein (PUMP) (1)
